Organism: Davidia involucrata
Source: MapMan bin assignment (PLAZA 5.0)

Genes assigned to this bin (2):
- Dinv37491
- Dinv38807

MapMan bin: Chromatin organisation > DNA methylation > ROS1-mediated DNA demethylation > ROS1-recruitment complex > transposon-derived factor HDP2
Identifier: 12.5.3.2.5
Parent bin: Chromatin organisation > DNA methylation > ROS1-mediated DNA demethylation > ROS1-recruitment complex
